UFL1: predicted functional interactions
Reactome functional interaction network. Organism: Homo sapiens.

UFL1 has a predicted functional interaction (classifier score) with ABCE1 (0.88), CDK5RAP3 (0.95), DDRGK1 (0.91), FAM98A (0.88), MAP3K7 (0.89).